F9
Organism: Pan troglodytes
Protein name: Coagulation factor IX

Receptors in cell-cell communication lists:
LRP1: listed by ConnectomeDB2025; inferred from the human pair; PMID 12522212